EMBL GEMs Mycobacterium celeriflavum DSM 46765: Citric Acid Cycle
Organism: Mycobacterium celeriflavum DSM 46765
16 reactions and 20 genes.
The model file names no subsystems; reactions are grouped by the subsystem or pathway that their identifiers have in BiGG, VMH, KEGG or MetaCyc, so a group may be only a fragment of its pathway.

1. Oxoglutarate dehydrogenase (dihydrolipoamide S-succinyltransferase) (AKGDb), EC 2.3.1.61
   CoA + S Succinyldihydrolipoamide -> Succinyl-CoA + Dihydrolipoamide  (cytosol)
   Genes: WP_083000750.1

2. Succinyl-CoA synthetase (ADP-forming) (SUCOAS), EC 6.2.1.5
   ATP + CoA + Succinate <-> ADP + Phosphate + Succinyl-CoA  (cytosol)
   Genes: WP_067219876.1 and WP_067219880.1

3. Fumarate reductase (FRD3), EC 1.3.99.1
   2-Demethylmenaquinol 8 + Fumarate -> 2-Demethylmenaquinone 8 + Succinate  (cytosol)
   Genes: (WP_059164153.1 and WP_067225201.1 and WP_082999779.1 and WP_082999780.1) or (WP_059164153.1 and WP_067226044.1 and WP_082999779.1 and WP_082999780.1) or (WP_059164153.1 and WP_082999779.1 and WP_082999780.1 and WP_083005920.1)

4. Fumarase (FUM), EC 4.2.1.2
   Fumarate + H2O <-> L-Malate  (cytosol)
   Genes: WP_083001693.1

5. Malate dehydrogenase (MDH), EC 1.1.1.37
   L-Malate + NAD+ <-> H+ + NADH + Oxaloacetate  (cytosol)
   Genes: WP_083001856.1

6. Citrate synthase (CS), EC 2.3.3.3
   Acetyl-CoA + H2O + Oxaloacetate -> Citrate + CoA + H+  (cytosol)
   Genes: WP_067218545.1 or WP_082949257.1

7. Aconitase (ACONT), EC 4.2.1.3
   Citrate <-> Isocitrate  (cytosol)
   Genes: WP_083001594.1

8. Aconitase (half-reaction B, Isocitrate hydro-lyase) (ACONTb), EC 4.2.1.3
   Cis-Aconitate + H2O <-> Isocitrate  (cytosol)
   Genes: WP_083000072.1

9. Isocitrate dehydrogenase (NADP) (ICDHyr), EC 1.1.1.42
   Isocitrate + NADP+ <-> 2-Oxoglutarate + CO2 + NADPH  (cytosol)
   Genes: WP_083000847.1

10. 2 oxoglutarate decarboxylase (OXGDC), EC 4.1.1.71
   2-Oxoglutarate + H+ -> CO2 + Succinic semialdehyde  (cytosol)
   Genes: WP_083001859.1

11. Aconitase (half-reaction A, Citrate hydro-lyase) (ACONTa), EC 4.2.1.3
   Citrate <-> Cis-Aconitate + H2O  (cytosol)
   Genes: WP_083000072.1

12. Citrate lyase (CITL), EC 4.1.3.6
   Citrate -> Acetate + Oxaloacetate  (cytosol)
   Genes: WP_067224806.1

13. Malate dehydrogenase (ubiquinone 8 as acceptor) (MDH2)
   L-Malate + Ubiquinone-8 -> Oxaloacetate + Ubiquinol-8  (cytosol)
   Genes: WP_082999888.1

14. Malate dehydrogenase (menaquinone 8 as acceptor) (MDH3)
   L-Malate + Menaquinone 8 -> Menaquinol 8 + Oxaloacetate  (cytosol)
   Genes: WP_082999888.1

15. Fumarate reductase (FRD2)
   Fumarate + Menaquinol 8 -> Menaquinone 8 + Succinate  (cytosol)
   Genes: (WP_059164153.1 and WP_067225201.1 and WP_082999779.1 and WP_082999780.1) or (WP_059164153.1 and WP_067226044.1 and WP_082999779.1 and WP_082999780.1) or (WP_059164153.1 and WP_082999779.1 and WP_082999780.1 and WP_083005920.1)

16. Succinate dehydrogenase (SUCD1), EC 1.3.5.1
   FADH2 + Fumarate -> FAD + Succinate  (cytosol)
   Genes: WP_083000860.1 or (WP_059164153.1 and WP_067225201.1 and WP_082999779.1 and WP_082999780.1) or (WP_059164153.1 and WP_067226044.1 and WP_082999779.1 and WP_082999780.1) or (WP_059164153.1 and WP_082999779.1 and WP_082999780.1 and WP_083005920.1)

Genes: WP_083001594.1, WP_083000072.1, WP_083000750.1, WP_067224806.1, WP_067218545.1, WP_082949257.1, WP_059164153.1, WP_067225201.1, WP_082999779.1, WP_082999780.1, WP_067226044.1, WP_083005920.1, WP_083001693.1, WP_083000847.1, WP_083001856.1, WP_082999888.1, WP_083001859.1, WP_083000860.1, WP_067219876.1, WP_067219880.1